Organism: Jatropha curcas

Inferred computationally, by protein orthology, from the curated rice pathway; names of forms and residue numbers follow that pathway's proteins.

Steps in order:

(1) Ent-kaurene oxidase
Equation: ent-kaur-16-ene + O2 + NADPH + H+ -> H2O + NADP+ + ent-kaur-16-en-19-ol
Takes place in: cytosol
Where:
  ent-kaur-16-ene = ent-kaurene
Next: step 2

(2) ent-kaur-16-en-19-ol+NADPH+H++O2->ent-kaur-16-en-19-al+NADP++H2O
Equation: ent-kaur-16-en-19-ol + NADPH + H+ + O2 -> ent-kaur-16-en-19-al + NADP+ + H2O
Takes place in: cytosol
Next: step 3

(3) ent-kaur-16-en-19-al+NADPH+H++O2->ent-kaurenoate+NADP++H2O
Equation: ent-kaur-16-en-19-al + NADPH + H+ + O2 -> ent-kaurenoate + NADP+ + H2O
Takes place in: cytosol
Catalysed by: JcCA0155031.10 [endoplasmic reticulum membrane], ent-kaurene oxidase activity (EC 1.14.14.86)
Where:
  ent-kaurenoate = ent-kaur-16-en-19-oic acid
Next: step 4

(4) Ent-kaurenoic acid oxidase
Equation: ent-kaurenoate + O2 + NADPH + H+ -> ent-7-alpha-hydroxykaurenoate + H2O + NADP+
Takes place in: cytosol
Catalysed by: JcCA0285021.10, ent-kaurenoic acid monooxygenase activity (EC 1.14.14.107)
Where:
  ent-7-alpha-hydroxykaurenoate = ent-7alpha-hydroxykaur-16-en-19-oic acid
Next: step 5

(5) ent-7-alpha-hydroxykaurenoate+NADPH+H++O2->GA12-aldehyde+NADP++H2O
Equation: ent-7-alpha-hydroxykaurenoate + NADPH + H+ + O2 -> GA12-aldehyde + NADP+ + H2O
Takes place in: cytosol
Catalysed by: JcCA0285021.10, obsolete ent-7-alpha-hydroxykaurenoate oxidase activity
Where:
  GA12-aldehyde = gibberellin A12 aldehyde
Next: step 6

(6) GA12-aldehyde+NADPH+O2->GA12+NADP++H2O
Equation: GA12-aldehyde + NADPH + H+ + O2 -> GA12 + NADP+ + H2O
Takes place in: cytosol
Catalysed by: JcCA0285021.10, obsolete gibberellin 12-aldehyde oxidase activity
Where:
  GA12 = gibberellin A12

Members (2): JcCA0155031.10, JcCA0285021.10

These steps make up the pathway: GA12 biosynthesis
Plant Reactome R-JCU-1119557; GO: gibberellin 12 biosynthetic process (GO:0033470)

Parent pathway: Hormone signaling, transport, and metabolism